# One carbon pool by folate - Perca flavescens (yellow perch)
KEGG pathway pflv00670
Organism: Perca flavescens (yellow perch) (Eukaryotes > Animals > Fishes > other Teleostei)
The steps and any description are KEGG's general ones. This genome's genes are matched to them by orthology.
Class: Metabolism > Metabolism of cofactors and vitamins

## C1-unit interconversion, eukaryotes (module M00141, complete in this genome)
1) Tetrahydrofolate <=> 5,10-Methylenetetrahydrofolate. 5,10-Methylenetetrahydrofolate + Glycine + H2O <=> Tetrahydrofolate + L-Serine (R00945, EC 2.1.2.1). Catalysed by glycine hydroxymethyltransferase: shmt2 (114554497), 114558992, 114569821, shmt1 (114569971).
2) 5,10-Methylenetetrahydrofolate <=> 5,10-Methenyltetrahydrofolate. 5,10-Methylenetetrahydrofolate + NADP+ <=> 5,10-Methenyltetrahydrofolate + NADPH (R01220, EC 1.5.1.5). Catalysed by methylenetetrahydrofolate dehydrogenase (NADP+) / methenyltetrahydrofolate cyclohydrolase / formyltetrahydrofolate synthetase: mthfd1b (114546438). Alternatively: 5,10-Methylenetetrahydrofolate + NAD+ <=> 5,10-Methenyltetrahydrofolate + NADH (R01218, EC 1.5.1.15). Catalysed by methylenetetrahydrofolate dehydrogenase(NAD+) / 5,10-methenyltetrahydrofolate cyclohydrolase: mthfd2 (114555201), mthfd2l (114556217).
3) 5,10-Methenyltetrahydrofolate <=> 10-Formyltetrahydrofolate. 5,10-Methenyltetrahydrofolate + H2O <=> 10-Formyltetrahydrofolate + H+ (R01655, EC 3.5.4.9). Catalysed by methylenetetrahydrofolate dehydrogenase (NADP+) / methenyltetrahydrofolate cyclohydrolase / formyltetrahydrofolate synthetase: mthfd1b; methylenetetrahydrofolate dehydrogenase(NAD+) / 5,10-methenyltetrahydrofolate cyclohydrolase: mthfd2, mthfd2l.
4) 10-Formyltetrahydrofolate <=> Tetrahydrofolate. Tetrahydrofolate + Formate + ATP <=> ADP + Orthophosphate + 10-Formyltetrahydrofolate (R00943, EC 6.3.4.3). Catalysed by methylenetetrahydrofolate dehydrogenase (NADP+) / methenyltetrahydrofolate cyclohydrolase / formyltetrahydrofolate synthetase: mthfd1b; monofunctional C1-tetrahydrofolate synthase, mitochondrial: mthfd1l (114573076).

## Methionine degradation (module M00035, complete in this genome)
1) L-Methionine => S-Adenosyl-L-methionine. Orthophosphate + Diphosphate + S-Adenosyl-L-methionine <=> ATP + L-Methionine + H2O (R00177, EC 2.5.1.6). Catalysed by S-adenosylmethionine synthetase: 114548403, 114550469, mat2ab (114556023), mat2b (114566678), mat2al (114571074), mat2aa (114571337), mat1a (114572546).
2) S-Adenosyl-L-methionine => S-Adenosyl-L-homocysteine. S-Adenosyl-L-methionine + DNA cytosine <=> S-Adenosyl-L-homocysteine + 5-Methylcytosine in DNA (R04858, EC 2.1.1.37). Catalysed by DNA (cytosine-5)-methyltransferase 1: dnmt1 (114569839); DNA (cytosine-5)-methyltransferase 3: dnmt3ab (114546528), 114573320.
3) S-Adenosyl-L-homocysteine => L-Homocysteine. S-Adenosyl-L-homocysteine + H2O <=> Adenosine + L-Homocysteine (R00192, EC 3.13.2.1). Catalysed by adenosylhomocysteinase: ahcyl2b (114550399), 114554126, ahcy (114554515), ahcyl1 (114558715), 114560089.
4) L-Serine + L-Homocysteine => L-Cystathionine. L-Serine + L-Homocysteine <=> L-Cystathionine + H2O (R01290, EC 4.2.1.22). Catalysed by cystathionine beta-synthase: 114551178, cbsb (114563635).

## Betaine biosynthesis, choline => betaine (module M00555, complete in this genome)
1) Choline => Betaine aldehyde. Choline + Acceptor <=> Betaine aldehyde + Reduced acceptor (R01025, EC 1.1.99.1). Catalysed by choline dehydrogenase: chdh (114559455).
2) Betaine aldehyde => Betaine. Betaine aldehyde + NAD+ + H2O <=> Betaine + NADH + 2 H+ (R02565, EC 1.2.1.8). Catalysed by aldehyde dehydrogenase family 7 member A1: aldh7a1 (114561474). Alternatively: Betaine aldehyde + NADP+ + H2O <=> Betaine + NADPH + 2 H+ (R02566, EC 1.2.1.8). Catalysed by aldehyde dehydrogenase family 7 member A1: aldh7a1.

## Betaine metabolism, animals, betaine => glycine (module M00974, complete in this genome)
1) Betaine => N,N-Dimethylglycine. Betaine + L-Homocysteine <=> N,N-Dimethylglycine + L-Methionine (R02821, EC 2.1.1.5). Catalysed by betaine-homocysteine S-methyltransferase: 114555694, 114555876, 114555939, bhmt (114570759).
2) N,N-Dimethylglycine => Sarcosine. N,N-Dimethylglycine + Tetrahydrofolate + Electron-transferring flavoprotein <=> Sarcosine + 5,10-Methylenetetrahydrofolate + Reduced electron-transferring flavoprotein (R01565, EC 1.5.8.4). Catalysed by dimethylglycine dehydrogenase: dmgdh (114570945).
3) Sarcosine => Glycine. Sarcosine + Tetrahydrofolate + Electron-transferring flavoprotein <=> Glycine + 5,10-Methylenetetrahydrofolate + Reduced electron-transferring flavoprotein (R00611, EC 1.5.8.3). Catalysed by sarcosine dehydrogenase: sardh (114571014).

## Further reactions
* L-Cystathionine => L-Cysteine. L-Cystathionine + H2O <=> L-Cysteine + Ammonia + 2-Oxobutanoate (R01001, EC 4.4.1.1). Catalysed by cystathionine gamma-lyase: cth (114561471).
* 5-Methyltetrahydrofolate <=> Tetrahydrofolate. 5-Methyltetrahydrofolate + L-Homocysteine <=> Tetrahydrofolate + L-Methionine (R00946, EC 2.1.1.13). Catalysed by 5-methyltetrahydrofolate--homocysteine methyltransferase: mtr (114547940).
* Tetrahydrofolate <=> 5,10-Methylenetetrahydrofolate. [Protein]-S8-aminomethyldihydrolipoyllysine + Tetrahydrofolate <=> Dihydrolipoylprotein + 5,10-Methylenetetrahydrofolate + Ammonia (R04125, EC 2.1.2.10). Catalysed by glycine cleavage system T protein (aminomethyltransferase): amt (114558897).
* 5,10-Methylenetetrahydrofolate => 5-Methyltetrahydrofolate. 5-Methyltetrahydrofolate + NADP+ <=> 5,10-Methylenetetrahydrofolate + NADPH + H+ (R01224, EC 1.5.1.53). Catalysed by methylenetetrahydrofolate reductase (NADPH): mthfr (114558693).
* 5,10-Methylenetetrahydrofolate <=> Dihydrofolate. dUMP + 5,10-Methylenetetrahydrofolate <=> Dihydrofolate + dTMP (R02101, EC 2.1.1.45). Catalysed by thymidylate synthase: tyms (114549565).
* Dihydrofolate <=> Tetrahydrofolate. Tetrahydrofolate + NAD+ <=> Dihydrofolate + NADH + H+ (R00936, EC 1.5.1.3). Catalysed by dihydrofolate reductase: dhfr (114559267), zgc:153031 (114560712).
* Dihydrofolate <=> Tetrahydrofolate. Tetrahydrofolate + NADP+ <=> Dihydrofolate + NADPH + H+ (R00939, EC 1.5.1.3). Catalysed by dihydrofolate reductase: dhfr, zgc:153031.
* 5,10-Methenyltetrahydrofolate => Folinic acid. Folinic acid <=> 5,10-Methenyltetrahydrofolate + H2O (R02300, EC 2.1.2.10). Catalysed by glycine cleavage system T protein (aminomethyltransferase): amt.
* Folinic acid => 5,10-Methenyltetrahydrofolate. ATP + Folinic acid + H+ <=> ADP + Orthophosphate + 5,10-Methenyltetrahydrofolate (R02301, EC 6.3.3.2). Catalysed by 5-formyltetrahydrofolate cyclo-ligase: mthfs (114560485).
* 5,10-Methenyltetrahydrofolate <=> 5-Formiminotetrahydrofolate. 5-Formiminotetrahydrofolate + H+ <=> 5,10-Methenyltetrahydrofolate + Ammonia (R02302, EC 4.3.1.4). Catalysed by glutamate formiminotransferase / formiminotetrahydrofolate cyclodeaminase: 114551241.
* 5-Formiminotetrahydrofolate <=> Tetrahydrofolate. 5-Formiminotetrahydrofolate + L-Glutamate <=> Tetrahydrofolate + N-Formimino-L-glutamate (R02287, EC 2.1.2.5). Catalysed by glutamate formiminotransferase / formiminotetrahydrofolate cyclodeaminase: 114551241.
* 5,10-Methenyltetrahydrofolate => Tetrahydrofolate. 5'-Phosphoribosylglycinamide + 5,10-Methenyltetrahydrofolate + H2O <=> 5'-Phosphoribosyl-N-formylglycinamide + Tetrahydrofolate (R04326, EC 2.1.2.2). Catalysed by phosphoribosylamine--glycine ligase / phosphoribosylglycinamide formyltransferase / phosphoribosylformylglycinamidine cyclo-ligase: gart (114550974).
* Folinic acid => Tetrahydrofolate. Folinic acid + L-Glutamate <=> Tetrahydrofolate + N-Formyl-L-glutamate (R03189, EC 2.1.2.5). Catalysed by glutamate formiminotransferase / formiminotetrahydrofolate cyclodeaminase: 114551241.
* 10-Formyltetrahydrofolate => Tetrahydrofolate. 10-Formyltetrahydrofolate + NADP+ + H2O <=> Tetrahydrofolate + CO2 + NADPH + H+ (R00941, EC 1.5.1.6). Catalysed by formyltetrahydrofolate dehydrogenase: aldh1l2 (114549841), aldh1l1 (114553837).
* 10-Formyltetrahydrofolate <=> Tetrahydrofolate. 10-Formyltetrahydrofolate + 5'-Phosphoribosylglycinamide <=> Tetrahydrofolate + 5'-Phosphoribosyl-N-formylglycinamide (R04325, EC 2.1.2.2). Catalysed by phosphoribosylamine--glycine ligase / phosphoribosylglycinamide formyltransferase / phosphoribosylformylglycinamidine cyclo-ligase: gart.
* 10-Formyltetrahydrofolate <=> Tetrahydrofolate. 10-Formyltetrahydrofolate + 1-(5'-Phosphoribosyl)-5-amino-4-imidazolecarboxamide <=> Tetrahydrofolate + 1-(5'-Phosphoribosyl)-5-formamido-4-imidazolecarboxamide (R04560, EC 2.1.2.3). Catalysed by phosphoribosylaminoimidazolecarboxamide formyltransferase / IMP cyclohydrolase: atic (114560515).
* Glycine + S-Adenosyl-L-methionine => Sarcosine + S-Adenosyl-L-homocysteine. S-Adenosyl-L-methionine + Glycine <=> S-Adenosyl-L-homocysteine + Sarcosine (R00367, EC 2.1.1.20). Catalysed by glycine N-methyltransferase: gnmt (114546486).
* L-Homocysteine => L-Methionine. S-Methyl-L-methionine + L-Homocysteine <=> 2 L-Methionine (R11063, EC 2.1.1.10). Catalysed by homocysteine S-methyltransferase: zgc:172121 (114561289).
* Folate => Tetrahydrofolate. Tetrahydrofolate + 2 NAD+ <=> Folate + 2 NADH + 2 H+ (R00937, EC 1.5.1.3). Catalysed by dihydrofolate reductase: dhfr, zgc:153031.
* Folate => Tetrahydrofolate. Tetrahydrofolate + 2 NADP+ <=> Folate + 2 NADPH + 2 H+ (R00940, EC 1.5.1.3). Catalysed by dihydrofolate reductase: dhfr, zgc:153031.
* Folate <=> Dihydrofolate. Dihydrofolate + NAD+ <=> Folate + NADH + H+ (R02235, EC 1.5.1.3). Catalysed by dihydrofolate reductase: dhfr, zgc:153031.
* Folate <=> Dihydrofolate. Dihydrofolate + NADP+ <=> Folate + NADPH + H+ (R02236, EC 1.5.1.3). Catalysed by dihydrofolate reductase: dhfr, zgc:153031.

## Other genes on the map
* gldc (114555360): glycine dehydrogenase (decarboxylating), mitochondrial [K00281; EC 1.4.4.2]
* dld (114559619): dihydrolipoyl dehydrogenase, mitochondrial [K00382; EC 1.8.1.4]
* gcshb (114556605): glycine cleavage system H protein, mitochondrial-like [K02437]
* 114560295: glycine cleavage system H protein, mitochondrial-like [K02437]

## Modules complete in this genome
* Methionine degradation (M00035)
* C1-unit interconversion, eukaryotes (M00141)
* Cysteine biosynthesis, homocysteine + serine => cysteine (M00338)
* Betaine biosynthesis, choline => betaine (M00555)
* Glycine cleavage system (M00621)
* Betaine metabolism, animals, betaine => glycine (M00974)
